Pathway: Styrene degradation - Saccharolobus sp. A20
KEGG pathway sula00643
Organism: Saccharolobus sp. A20 (Prokaryotes > Archaea > Thermoproteota > Saccharolobus)
Projected from a reference pathway through KEGG orthologs, so not all of it need apply to this organism.
Class: Metabolism > Xenobiotics biodegradation and metabolism

Reactions
Homogentisate => 4-Maleylacetoacetate. Homogentisate + Oxygen <=> 4-Maleylacetoacetate (R02519, EC 1.13.11.5). Catalysed by homogentisate 1,2-dioxygenase: BFU36_12475.
Acrylic acid => Propenoyl-CoA. Acetyl-CoA + Acrylic acid <=> Acetate + Propenoyl-CoA (R05509, EC 2.8.3.12). Catalysed by glutaconate CoA-transferase, subunit A: BFU36_01110; glutaconate CoA-transferase, subunit B: BFU36_01105.
Acrylamide => Acrylic acid. Acrylic acid + Ammonia <=> Acrylamide + H2O (R05551, EC 3.5.1.4). Catalysed by amidase: BFU36_07175.
2-Phenylacetamide => Phenylacetic acid. 2-Phenylacetamide + H2O <=> Phenylacetic acid + Ammonia (R02540, EC 3.5.1.4). Catalysed by amidase: BFU36_07175.
